Mdfic
Organism: Mus musculus (translated from human by orthology)
Evidence: text mining, prediction, high-throughput screens or automatic expansion of pathway diagrams; not curated as such by hand
Identifier: Q8BX65
Protein name: MyoD family inhibitor domain-containing protein

Text-mined or predicted regulation:
Rbpj (Recombining binding protein suppressor of hairless) induces transcription of Mdfic [ExTRI; PMID 11404076, 15247148]
Tp53 (Cellular tumor antigen p53) induces transcription of Mdfic [ExTRI; PMID 17186020]
Transcription factors without a cited paper, each regulates transcription of Mdfic: Batf, Bcl11a, Esr2, Foxo1, Mef2a, Runx3, Spib [ReMap, DoRothEA confidence D]; Cebpa, Ctcf, E2f4, Egr1, Esr1, Foxa1, Gata2, Hnf4a, Prdm14, Spi1, Tal1 [PAZAR, DoRothEA confidence D]; Stat1 [ARACNe-GTEx, PAZAR, DoRothEA confidence D]